Photosynthesis > photophosphorylation > chlororespiration > NADH dehydrogenase-like (NDH) complex > assembly and maintenance > assembly factor (CRR3)
Solanum lycopersicum, MapMan bin assignment (MapMan store resource 539)

Identifier: 1.1.8.1.6.4
Parent bin: Photosynthesis > photophosphorylation > chlororespiration > NADH dehydrogenase-like (NDH) complex > assembly and maintenance

Genes assigned to this bin (1):
- LOC101243784 (uncharacterized LOC101243784)
